Inorganic nutrients metabolism

Organism: Pinus taeda
Source: Plant Reactome R-PTA-5368291; GO: metabolic process (GO:0008152)

Inferred computationally, by protein orthology, from the curated rice pathway; names of forms and residue numbers follow that pathway's proteins.

Part of: Metabolism and regulation
Child pathways:
- Ammonia assimilation cycle
- Cyanate degradation
- Nitrate assimilation
- Sulfate activation for sulfonation
- Response to iron deficiency

Genes (sub-pathways included) (70): PITA_000003863-RA, PITA_000004638-RA, PITA_000006851-RA, PITA_000006858-RA, PITA_000007611-RA, PITA_000008048-RA, PITA_000008358-RA, PITA_000008720-RA, PITA_000008724-RA, PITA_000008725-RA, PITA_000009025-RA, PITA_000012248-RA, PITA_000013792-RA, PITA_000014970-RA, PITA_000015864-RA, PITA_000016422-RA, PITA_000017039-RA, PITA_000017720-RA, PITA_000017722-RA, PITA_000020992-RA, PITA_000026495-RA, PITA_000026524-RA, PITA_000032916-RA, PITA_000032917-RA, PITA_000033140-RA, PITA_000033895-RA, PITA_000034163-RA, PITA_000034497-RA, PITA_000035329-RA, PITA_000038485-RA, PITA_000040814-RA, PITA_000040855-RA, PITA_000040949-RA, PITA_000043050-RA, PITA_000043051-RA, PITA_000047436-RA, PITA_000050008-RA, PITA_000051423-RA, PITA_000053262-RA, PITA_000053684-RA, PITA_000054892-RA, PITA_000055100-RA, PITA_000055464-RA, PITA_000055818-RA, PITA_000056400-RA, PITA_000058033-RA, PITA_000058765-RA, PITA_000060056-RA, PITA_000060209-RA, PITA_000063863-RA, PITA_000064812-RA, PITA_000068630-RA, PITA_000075019-RA, PITA_000075058-RA, PITA_000075625-RA, PITA_000077110-RA, PITA_000077999-RA, PITA_000079217-RA, PITA_000081414-RA, PITA_000082583-RA, PITA_000084691-RA, PITA_000087204-RA, PITA_000087673-RA, PITA_000089861-RA, PITA_000089891-RA, PITA_000094178-RA, PITA_000094179-RA, PITA_000094251-RA, PITA_000094683-RA, PITA_000094853-RA